# Nitrogen metabolism - Saccharobesus litoralis
KEGG pathway cate00910
Organism: Saccharobesus litoralis (Prokaryotes > Bacteria > other Gammaproteobacteria > Saccharobesus)
Genes are placed on KEGG's reference pathway by orthology. The organism may not use every step.
Class: Metabolism > Energy metabolism

## Dissimilatory nitrate reduction, nitrate => ammonia (module M00530, complete in this genome)
Step 1: Nitrate => Nitrite. Nitrite + Acceptor + H2O <=> Nitrate + Reduced acceptor (R00798, EC 1.7.99.-). Catalysed by assimilatory nitrate reductase catalytic subunit: C2869_18705; nitrate reductase (cytochrome): C2869_10690; nitrate reductase (cytochrome), electron transfer subunit: C2869_10695. Alternatively: 2 Ferrocytochrome + Nitrate <=> 2 Ferricytochrome + Nitrite + H2O (R03071, EC 1.9.6.1). Catalysed by nitrate reductase (cytochrome): C2869_10690.
Step 2: Nitrite => Ammonia. Ammonia + 3 NAD+ + 2 H2O <=> Nitrite + 3 NADH + 3 H+ (R00787, EC 1.7.1.15, 1.7.1.4). Catalysed by nitrite reductase (NADH) large subunit: C2869_18770; nitrite reductase (NADH) small subunit: C2869_18765; nitrite reductase [NAD(P)H] large subunit: C2869_18710.

## Assimilatory nitrate reduction, nitrate => ammonia (module M00531, partly present)
Step 1: Nitrate => Nitrite. Nitrite + H2O + 2 Oxidized ferredoxin <=> Nitrate + 2 Reduced ferredoxin (R00791, EC 1.7.7.2). Catalysed by ferredoxin-nitrate reductase: C2869_18780. Alternatively: Reaction R00798 (C2869_18705, C2869_10690, C2869_10695), as in step 1 of module M00530.
Step 2: Nitrite => Ammonia. Reaction R00787 (C2869_18770, C2869_18765, C2869_18710), as in step 2 of module M00530. Alternatively: Ammonia + 3 NADP+ + 2 H2O <=> Nitrite + 3 NADPH + 3 H+ (R00789, EC 1.7.1.4). Catalysed by nitrite reductase [NAD(P)H] large subunit: C2869_18710.

## Further reactions
* Nitric oxide => Nitrous oxide. 2 Nitric oxide + 2 Ferrocytochrome c + 2 H+ <=> Nitrous oxide + 2 Ferricytochrome c + H2O (R00294, EC 1.7.2.5). Catalysed by nitric oxide reductase subunit C: C2869_03830; nitric oxide reductase subunit B: C2869_03825.
* Ammonia => L-Glutamine. ATP + L-Glutamate + Ammonia <=> ADP + Orthophosphate + L-Glutamine (R00253, EC 6.3.1.2). Catalysed by glutamine synthetase: glnA (C2869_08880).
* L-Glutamate <=> Ammonia. L-Glutamate + NAD+ + H2O <=> 2-Oxoglutarate + Ammonia + NADH + H+ (R00243, EC 1.4.1.2). Catalysed by glutamate dehydrogenase: C2869_14460.
* L-Glutamate <=> Ammonia. L-Glutamate + NADP+ + H2O <=> 2-Oxoglutarate + Ammonia + NADPH + H+ (R00248, EC 1.4.1.13). Catalysed by glutamate synthase (NADPH) large chain: C2869_19460; glutamate synthase (NADPH) small chain: C2869_19465.
* L-Glutamine => L-Glutamate. 2 L-Glutamate + NADP+ <=> L-Glutamine + 2-Oxoglutarate + NADPH + H+ (R00114, EC 1.4.1.13). Catalysed by glutamate synthase (NADPH) large chain: C2869_19460; glutamate synthase (NADPH) small chain: C2869_19465.
* CO2 => HCO3-. HCO3- + H+ <=> CO2 + H2O (R10092, EC 4.2.1.1). Catalysed by carbonic anhydrase: C2869_20345.

## Other genes on the map
* C2869_18760: MFS transporter [K02575]
* C2869_10820: nitrate ABC transporter substrate-binding protein [K15576]
* C2869_10815: nitrate ABC transporter permease [K15577]
* C2869_10810: bacitracin ABC transporter ATP-binding protein [K15578; EC 7.3.2.4]

## Modules complete in this genome
* Dissimilatory nitrate reduction, nitrate => ammonia (M00530)
